One subsystem of AGORA2 Lactobacillus amylovorus 30SC, a genome-scale metabolic model of Lactobacillus amylovorus 30SC, version 2.01: 18 reactions and 26 genes.
Reactions are grouped by the subsystem they have in other AGORA2 strains.

- ATP + 2-deoxy-D-ribose → 2-deoxy-D-ribose 5-phosphate(2-) + ADP + H+ in the cytoplasm. Deoxyribokinase (EC 2.7.1.15), encoded by LAC30SC_RS03160 or WP_013437401.1.
- 2-Dehydro-3-deoxy-D-gluconate 6-phosphate ⇌ Glyceraldehyde 3-phosphate + Pyruvate in the cytoplasm. 2-dehydro-3-deoxy-D-gluconate-6-phosphate (EC 4.1.2.14), encoded by 891391.3.2084_1.peg.
- H+ + Thiamine diphosphate + D-xylulose 5-phosphate(2-) ⇌ alpha,beta-Dihydroxyethyl-ThDP + Glyceraldehyde 3-phosphate in the cytoplasm. D-xylulose-5-phosphate:thiamin diphosphate glycolaldehydetransferase, encoded by WP_013641499.1.
- beta-D-glucose 6-phosphate + NADP+ ⇌ 6-phospho-D-glucono-1,5-lactone + H+ + NADPH in the cytoplasm. beta-D-Glucose-6-phosphateNADP+ 1-oxoreductase (EC 1.1.1.49), encoded by 891391.3.417_46.peg.
- 6-phospho-D-glucono-1,5-lactone + H2O → 6-Phospho-D-gluconate + H+ in the cytoplasm. 6-Phosphogluconolactonase (EC 3.1.1.31), encoded by 891391.3.646_32.peg.
- 6-Phospho-D-gluconate + NADP+ → CO2 + NADPH + D-ribulose 5-phosphate(2-) in the cytoplasm. Phosphogluconate Dehydrogenase (EC 1.1.1.351, 1.1.1.44), encoded by 891391.3.2094_18.peg.
- D-ribulose 5-phosphate(2-) ⇌ D-xylulose 5-phosphate(2-) in the cytoplasm. Ribulose 5-Phosphate 3-Epimerase (EC 5.1.3.1), encoded by LAC30SC_RS07180 or WP_013642171.1.
- phosphate + D-xylulose 5-phosphate(2-) → Acetyl phosphate + Glyceraldehyde 3-phosphate + H2O in the cytoplasm. D-Xylulose 5-phosphate D-glyceraldehyde-3-phosphate-lyase (EC 4.1.2.22), encoded by LAC30SC_RS03200 or WP_013641627.1.
- alpha-D-Ribose 5-phosphate ⇌ D-ribulose 5-phosphate(2-) in the cytoplasm. Ribose-5-Phosphate Isomerase (EC 5.3.1.6), encoded by 891391.3.590_39.peg.
- D-Glucose 6-phosphate + NADP+ → 6-phospho-D-glucono-1,5-lactone + H+ + NADPH in the cytoplasm. glucose 6-phosphate dehydrogenase, encoded by 891391.3.417_46.peg.
- D-gluconate → 2-Dehydro-3-deoxy-D-gluconate + H2O in the cytoplasm. Gluconate dehydratase (EC 4.2.1.39), encoded by LAC30SC_RS10305.
- ATP + D-gluconate → 6-Phospho-D-gluconate + ADP + H+ in the cytoplasm. gluconokinase (EC 2.7.1.12), encoded by LAC30SC_RS01780 or LAC30SC_RS01780.
- Sedoheptulose + ATP ⇌ Sedoheptulose 1-phosphate + ADP + H+ in the cytoplasm. ATP:Sedoheptulose 1-Phosphotransferase (EC 2.7.1.3), encoded by LAC30SC_RS08850 or WP_013642396.1.
- ATP + Sedoheptulose 7-phosphate → ADP + H+ + Sedoheptulose 1,7-bisphosphate in the cytoplasm. ATPSedoheptulose 7-phosphate 1-phosphotransferase (EC 2.7.1.11), encoded by LAC30SC_RS04880 or LAC30SC_RS10220 or LAC30SC_RS10215.
- Sedoheptulose 1,7-bisphosphate ⇌ Dihydroxyacetone phosphate + D-Erythrose 4-phosphate in the cytoplasm. Sedoheptulose 1,7-bisphosphate D-glyceraldehyde-3-phosphate-lyase (EC 4.1.2.13), encoded by LAC30SC_RS08415.
- alpha-D-Ribose 1-phosphate ⇌ alpha-D-Ribose 5-phosphate in the cytoplasm. Phosphopentomutase (EC 5.4.2.-, 5.4.2.2, 5.4.2.7), encoded by LAC30SC_RS09880 or WP_013438717.1.
- ATP + alpha-D-Ribose 5-phosphate ⇌ AMP + H+ + 5-Phospho-alpha-D-ribose 1-diphosphate in the cytoplasm. Phosphoribosylpyrophosphate Synthetase (EC 2.7.6.1), encoded by WP_013436976.1 or LAC30SC_RS00625 or LAC30SC_RS01100 or WP_013641440.1.
- ATP + D-ribose → ADP + H+ + alpha-D-Ribose 5-phosphate in the cytoplasm. Ribokinase (EC 2.7.1.15), encoded by WP_013437401.1 or LAC30SC_RS03160.

Subsystem: Pentose phosphate pathway